Organism: Flavobacterium gillisiae. Proteins placed by automatic annotation (unreviewed entries).

Sub-pathway: AMP from IMP
Step 1 of 2: adenylosuccinate synthase (EC 6.3.4.4). Genes: purA (SAMN05443667_101626, A0A1H3XR76)
  IMP + L-aspartate + GTP = N(6)-(1,2-dicarboxyethyl)-AMP + GDP + phosphate + 2 H(+) [RHEA:15753]
Step 2 of 2: adenylosuccinate lyase (EC 4.3.2.2). Genes: SAMN05443667_108158 (A0A1H4DWY2)
  (2S)-2-[5-amino-1-(5-phospho-beta-D-ribosyl)imidazole-4-carboxamido]succinate = 5-amino-1-(5-phospho-beta-D-ribosyl)imidazole-4-carboxamide + fumarate [RHEA:23920]
  N(6)-(1,2-dicarboxyethyl)-AMP = fumarate + AMP [RHEA:16853]

Pathway: AMP biosynthesis via de novo pathway (purine metabolism) in Flavobacterium gillisiae.
